Pathway: Pantothenate and CoA biosynthesis - Cajanus cajan (pigeon pea)
KEGG pathway ccaj00770
Organism: Cajanus cajan (pigeon pea) (Eukaryotes > Plants > Eudicots > Pea family)
Projected from a reference pathway through KEGG orthologs, so not all of it need apply to this organism.
Class: Metabolism > Metabolism of cofactors and vitamins

## Pyrimidine degradation, uracil => beta-alanine, thymine => 3-aminoisobutanoate (module M00046, complete in this genome)
1) Uracil <=> 5,6-Dihydrouracil. 5,6-Dihydrouracil + NADP+ <=> Uracil + NADPH + H+ (R00978, EC 1.3.1.2). Catalysed by dihydropyrimidine dehydrogenase (NADP+): PYD1 (109787752).
2) 5,6-Dihydrouracil => 3-Ureidopropionate. 5,6-Dihydrouracil + H2O <=> 3-Ureidopropionate (R02269, EC 3.5.2.2). Catalysed by dihydropyrimidinase: 109804221, 109807755, 109807760.
3) 3-Ureidopropionate => beta-Alanine. 3-Ureidopropionate + H2O <=> beta-Alanine + CO2 + Ammonia (R00905, EC 3.5.1.6). Catalysed by beta-ureidopropionase: BETA-UP (109804897).
4) New starting compound: Thymine => (R)-5,6-Dihydrothymine. (R)-5,6-Dihydrothymine + NADP+ <=> Thymine + NADPH + H+ (R01415, EC 1.3.1.2). Catalysed by dihydropyrimidine dehydrogenase (NADP+): PYD1.
5) (R)-5,6-Dihydrothymine => (R)-3-Ureidoisobutyrate. (R)-5,6-Dihydrothymine + H2O <=> (R)-3-Ureidoisobutyrate (R03055, EC 3.5.2.2). Catalysed by dihydropyrimidinase: 109804221, 109807755, 109807760.
6) (R)-3-Ureidoisobutyrate => (R)-3-Amino-2-methylpropanoate. (R)-3-Ureidoisobutyrate + H2O <=> (R)-3-Amino-2-methylpropanoate + CO2 + Ammonia (R04666, EC 3.5.1.6). Catalysed by beta-ureidopropionase: BETA-UP.

## Coenzyme A biosynthesis, pantothenate => CoA (module M00120, partly present)
1) Pantothenate => D-4'-Phosphopantothenate. ATP + Pantothenate <=> ADP + D-4'-Phosphopantothenate (R03018, EC 2.7.1.33). Catalysed by type II pantothenate kinase: PANK1 (109808014), 109812260.
2) D-4'-Phosphopantothenate => (R)-4'-Phosphopantothenoyl-L-cysteine. ATP + D-4'-Phosphopantothenate + L-Cysteine <=> AMP + Diphosphate + (R)-4'-Phosphopantothenoyl-L-cysteine (R04230, EC 6.3.2.51). Catalysed by phosphopantothenate---cysteine ligase (ATP): 109798121.
3) (R)-4'-Phosphopantothenoyl-L-cysteine => Pantetheine 4'-phosphate. (R)-4'-Phosphopantothenoyl-L-cysteine <=> Pantetheine 4'-phosphate + CO2 (R03269, EC 4.1.1.36). Catalysed by phosphopantothenoylcysteine decarboxylase: 109796579, 109802696, 109803022.
4) Pantetheine 4'-phosphate <=> Dephospho-CoA. Reaction R03035. No gene is listed for this step.
5) Dephospho-CoA => CoA. ATP + Dephospho-CoA <=> ADP + CoA (R00130, EC 2.7.1.24). Catalysed by dephospho-CoA kinase: ATCOAE (109797661).

## Pantothenate biosynthesis, 2-oxoisovalerate/spermine => pantothenate (module M00913, partly present)
1) 3-Methyl-2-oxobutanoic acid => 2-Dehydropantoate. 5,10-Methylenetetrahydrofolate + 3-Methyl-2-oxobutanoic acid + H2O <=> Tetrahydrofolate + 2-Dehydropantoate (R01226, EC 2.1.2.11). Catalysed by 3-methyl-2-oxobutanoate hydroxymethyltransferase: KPHMT1 (109797576).
2) 2-Dehydropantoate <=> (R)-Pantoate. Reaction R02472. No gene is listed for this step.
3) New starting compound: Spermine => 3-Aminopropanal. Spermine + Oxygen + H2O <=> Spermidine + 3-Aminopropanal + Hydrogen peroxide (R09076, EC 1.5.3.17). Catalysed by polyamine oxidase: 109790272, 109795185, PAO4 (109795282).
4) 3-Aminopropanal => beta-Alanine. 3-Aminopropanal + NAD+ + H2O <=> beta-Alanine + NADH + H+ (R00904, EC 1.2.1.3). Catalysed by aldehyde dehydrogenase (NAD+): 109789430, 109793120, 109793121, 109801228, 109806074, 109808064, 109808416, 109808506, 109809197, 109813397, ALDH3F1 (109814122), ALDH3H1 (109816060).
5) (R)-Pantoate + beta-Alanine => Pantothenate. ATP + (R)-Pantoate + beta-Alanine <=> AMP + Diphosphate + Pantothenate (R02473, EC 6.3.2.1). Catalysed by pantoate--beta-alanine ligase: PANC (109819240).

## Further reactions
L-Valine <=> 3-Methyl-2-oxobutanoic acid. L-Valine + 2-Oxoglutarate <=> 3-Methyl-2-oxobutanoic acid + L-Glutamate (R01214, EC 2.6.1.42). Catalysed by branched-chain amino acid aminotransferase: 109792171, 109797063, 109808771, 109809718, 109809943.
Pantetheine 4'-phosphate <=> Dephospho-CoA. Dephospho-CoA + H2O <=> Pantetheine 4'-phosphate + AMP (R03036, EC 3.6.1.9). Catalysed by ectonucleotide pyrophosphatase/phosphodiesterase family member 1/3: 109799633, 109806661.
CoA + Apo-[acyl-carrier protein] => Acyl-carrier protein + Adenosine 3',5'-bisphosphate. CoA + Apo-[acyl-carrier protein] <=> Adenosine 3',5'-bisphosphate + Acyl-carrier protein (R01625, EC 2.7.8.-). Catalysed by 4'-phosphopantetheinyl transferase: 109788393, 109816332.
Pyruvate => (S)-2-Acetolactate. (S)-2-Acetolactate + CO2 <=> 2 Pyruvate (R00226, EC 2.2.1.6). Catalysed by acetolactate synthase I/II/III large subunit: 109797293, 109804367; acetolactate synthase I/III small subunit: 109803230.
(S)-2-Acetolactate => (R)-2,3-Dihydroxy-3-methylbutanoate. (R)-2,3-Dihydroxy-3-methylbutanoate + NADP+ <=> (S)-2-Acetolactate + NADPH + H+ (R04439, EC 1.1.1.86). Catalysed by ketol-acid reductoisomerase: 109810416, 109813274.
(R)-2,3-Dihydroxy-3-methylbutanoate => 3-Methyl-2-oxobutanoic acid. (R)-2,3-Dihydroxy-3-methylbutanoate <=> 3-Methyl-2-oxobutanoic acid + H2O (R04441, EC 4.2.1.9). Catalysed by dihydroxy-acid dehydratase: 109795469.
Pantetheine => Pantetheine 4'-phosphate. ATP + Pantetheine <=> ADP + Pantetheine 4'-phosphate (R02971, EC 2.7.1.33). Catalysed by type II pantothenate kinase: PANK1, 109812260.
N-((R)-Pantothenoyl)-L-cysteine => (R)-4'-Phosphopantothenoyl-L-cysteine. ATP + N-((R)-Pantothenoyl)-L-cysteine <=> ADP + (R)-4'-Phosphopantothenoyl-L-cysteine (R04391, EC 2.7.1.33). Catalysed by type II pantothenate kinase: PANK1, 109812260.

## Compounds on the reference map, across all species
CoA; Pyruvate; L-Aspartate; Adenosine 3',5'-bisphosphate; L-Cysteine; beta-Alanine; Uracil; 3-Methyl-2-oxobutanoic acid; L-Valine; Acyl-carrier protein; 5,6-Dihydrouracil; (R)-Pantoate; Spermine; Pantetheine; Pantothenate; Dephospho-CoA; 2-Dehydropantoate; (R)-4-Dehydropantoate; (R)-3,3-Dimethylmalate; Pantetheine 4'-phosphate; 3-Ureidopropionate; D-4'-Phosphopantothenate; Apo-[acyl-carrier protein]; N-((R)-Pantothenoyl)-L-cysteine; (R)-2,3-Dihydroxy-3-methylbutanoate; (R)-4'-Phosphopantothenoyl-L-cysteine; 3-Aminopropanal; Pantothenol; (S)-2-Acetolactate; (R)-4-Phosphopantoate

## Modules complete in this genome
Valine/isoleucine biosynthesis, pyruvate => valine / 2-oxobutanoate => isoleucine (M00019)
Pyrimidine degradation, uracil => beta-alanine, thymine => 3-aminoisobutanoate (M00046)

## Related pathways
Glycolysis / Gluconeogenesis; Pyrimidine metabolism; Alanine, aspartate and glutamate metabolism; Cysteine and methionine metabolism; Arginine and proline metabolism; beta-Alanine metabolism; Propanoate metabolism
